Organism: Flavivirga eckloniae ECD14, genome GCF_002886045.1 (Bacteroidota); 17 of 23 orthologous groups of one pathway present.

- AroGA, 3-deoxy-D-arabino-heptulosonate 7-phosphate (DAHP) synthase (COG2876; EC 2.5.1.54): C1H87_RS15955 (WP_102756771.1, 360 aa)
  D-erythrose 4-phosphate + phosphoenolpyruvate + H2O = 7-phospho-2-dehydro-3-deoxy-D-arabino-heptonate + phosphate
- AroB, 3-dehydroquinate synthetase (COG0337; EC 4.2.3.4): C1H87_RS00500 (WP_102753937.1, 355 aa)
  7-phospho-2-dehydro-3-deoxy-D-arabino-heptonate = 3-dehydroquinate + phosphate
- AroQ, 3-dehydroquinate dehydratase (COG0757; EC 4.2.1.10): C1H87_RS21530 (WP_102757796.1, 139 aa)
  3-dehydroquinate = 3-dehydroshikimate + H2O
- AroE, Shikimate 5-dehydrogenase (COG0169; EC 1.1.1.25): C1H87_RS04745 (WP_102754716.1, 245 aa)
  shikimate + NADP(+) = 3-dehydroshikimate + NADPH + H(+)
- AroK, Shikimate kinase (COG0703; EC 2.7.1.71): C1H87_RS03850 (WP_102754551.1, 173 aa)
  shikimate + ATP = 3-phosphoshikimate + ADP + H(+)
- AroA, 5-enolpyruvylshikimate-3-phosphate synthase (COG0128; EC 2.5.1.19): C1H87_RS15995 (WP_102756779.1, 407 aa)
  3-phosphoshikimate + phosphoenolpyruvate = 5-O-(1-carboxyvinyl)-3-phosphoshikimate + phosphate
- AroC, Chorismate synthase (COG0082; EC 4.2.3.5): C1H87_RS22845 (WP_102758042.1, 353 aa)
  5-O-(1-carboxyvinyl)-3-phosphoshikimate = chorismate + phosphate
- PheA, Chorismate mutase (COG1605; EC 5.4.99.5): C1H87_RS15955 (WP_102756771.1, 360 aa)
  chorismate = prephenate
- PheA2, Prephenate dehydratase (COG0077; EC 4.2.1.51): C1H87_RS15940 (WP_102756768.1, 275 aa)
  prephenate + H(+) = 3-phenylpyruvate + CO2 + H2O
- TyrA, Prephenate dehydrogenase (COG0287; EC 1.3.1.12): C1H87_RS15950 (WP_102756770.1, 283 aa)
  prephenate + NAD(+) = 3-(4-hydroxyphenyl)pyruvate + CO2 + NADH
- TrpE, Anthranilate/para-aminobenzoate synthases component I (COG0147): C1H87_RS02800 (WP_102754356.1, 436 aa), C1H87_RS17825 (WP_102757115.1, 467 aa)
- PabA, Anthranilate/para-aminobenzoate synthase component II (glutamine amidotransferase) (COG0512): C1H87_RS17820 (WP_102757114.1, 188 aa)
- TrpD, Anthranilate phosphoribosyltransferase glycosyltransferase domain (COG0547; EC 2.4.2.18): C1H87_RS17815 (WP_102757113.1, 330 aa)
  N-(5-phospho-beta-D-ribosyl)anthranilate + diphosphate = 5-phospho-alpha-D-ribose 1-diphosphate + anthranilate
- TrpF, Phosphoribosylanthranilate isomerase (COG0135; EC 5.3.1.24): C1H87_RS17805 (WP_102758316.1, 215 aa)
  N-(5-phospho-beta-D-ribosyl)anthranilate = 1-(2-carboxyphenylamino)-1-deoxy-D-ribulose 5-phosphate
- TrpC, Indole-3-glycerol phosphate synthase (COG0134; EC 4.1.1.48): C1H87_RS17810 (WP_102757112.1, 260 aa)
  1-(2-carboxyphenylamino)-1-deoxy-D-ribulose 5-phosphate + H(+) = (1S,2R)-1-C-(indol-3-yl)glycerol 3-phosphate + CO2 + H2O
- TrpA, Tryptophan synthase alpha chain (COG0159; EC 4.2.1.20): C1H87_RS17795 (WP_102758314.1, 254 aa)
  (1S,2R)-1-C-(indol-3-yl)glycerol 3-phosphate + L-serine = D-glyceraldehyde 3-phosphate + L-tryptophan + H2O
- TrpB, Tryptophan synthase beta chain (COG0133; EC 4.2.1.20): C1H87_RS17800 (WP_102758315.1, 393 aa)
  (1S,2R)-1-C-(indol-3-yl)glycerol 3-phosphate + L-serine = D-glyceraldehyde 3-phosphate + L-tryptophan + H2O
Not found in this genome: AroG1 (COG0722), AroG2 (COG3200), AroD (COG0710), AroK2 (COG1685), AroH (COG4401), TrpB2 (COG1350)

Pathway or system: Aromatic amino acid biosynthesis.
